A KEGG organism pathway
Organism: Sphingomonas lacunae (Prokaryotes > Bacteria > Alphaproteobacteria > Sphingomonas)
The steps and any description are KEGG's general ones. This genome's genes are matched to them by orthology.

## Reaction sequence 1
1) Propanoyl-CoA => (S)-Methylmalonyl-CoA. ATP + Propanoyl-CoA + HCO3- <=> ADP + Orthophosphate + (S)-Methylmalonyl-CoA (R01859, EC 6.4.1.3). Catalysed by propionyl-CoA carboxylase alpha subunit: GV829_12145; propionyl-CoA carboxylase beta subunit: GV829_12110.
2) (S)-Methylmalonyl-CoA <=> (R)-Methylmalonyl-CoA. (R)-Methylmalonyl-CoA <=> (S)-Methylmalonyl-CoA (R02765, EC 5.1.99.1). Catalysed by methylmalonyl-CoA/ethylmalonyl-CoA epimerase: mce (GV829_12120), GV829_01820.
3) (R)-Methylmalonyl-CoA <=> Succinyl-CoA (R00833, EC 5.4.99.2). Catalysed by methylmalonyl-CoA mutase: scpA (GV829_12130).

## Further reactions
Propenoyl-CoA <=> 3-Hydroxypropionyl-CoA. 3-Hydroxypropionyl-CoA <=> Propenoyl-CoA + H2O (R03045, EC 4.2.1.17). Catalysed by enoyl-CoA hydratase: GV829_01420.
3-Oxopropanoate => Acetyl-CoA. 3-Oxopropanoate + CoA + NAD+ <=> Acetyl-CoA + CO2 + NADH + H+ (R00705, EC 1.2.1.18, 1.2.1.27). Catalysed by malonate-semialdehyde dehydrogenase (acetylating) / methylmalonate-semialdehyde dehydrogenase: GV829_08955.
3-Oxopropanoate => Acetyl-CoA. 3-Oxopropanoate + CoA + NADP+ <=> Acetyl-CoA + CO2 + NADPH + H+ (R00706, EC 1.2.1.18). Catalysed by malonate-semialdehyde dehydrogenase (acetylating) / methylmalonate-semialdehyde dehydrogenase: GV829_08955.
Propanoyl-CoA <=> Propionyladenylate. Propionyladenylate + CoA <=> AMP + Propanoyl-CoA (R00926, EC 6.2.1.1, 6.2.1.17). Catalysed by acetyl-CoA synthetase: acs (GV829_08905); propionyl-CoA synthetase: GV829_08915.
Propionyladenylate <=> Propanoate. ATP + Propanoate <=> Diphosphate + Propionyladenylate (R01354, EC 6.2.1.1, 6.2.1.17). Catalysed by acetyl-CoA synthetase: acs; propionyl-CoA synthetase: GV829_08915.
Thiamin diphosphate + 2-Oxobutanoate => 2-(alpha-Hydroxypropyl)thiamine diphosphate. 2-Oxobutanoate + Thiamin diphosphate <=> 2-(alpha-Hydroxypropyl)thiamine diphosphate + CO2 (R10996, EC 1.2.4.4). Catalysed by 2-oxoisovalerate dehydrogenase E1 component subunit alpha: GV829_10870; 2-oxoisovalerate dehydrogenase E1 component subunit beta: GV829_10875.
2-(alpha-Hydroxypropyl)thiamine diphosphate + Enzyme N6-(lipoyl)lysine <=> Enzyme N6-(S-propyldihydrolipoyl)lysine + Thiamin diphosphate (R10997, EC 1.2.4.4). Catalysed by 2-oxoisovalerate dehydrogenase E1 component subunit alpha: GV829_10870; 2-oxoisovalerate dehydrogenase E1 component subunit beta: GV829_10875.
Enzyme N6-(S-propyldihydrolipoyl)lysine => Enzyme N6-(dihydrolipoyl)lysine + Propanoyl-CoA. Propanoyl-CoA + Enzyme N6-(dihydrolipoyl)lysine <=> CoA + Enzyme N6-(S-propyldihydrolipoyl)lysine (R10998, EC 2.3.1.168). Catalysed by 2-oxoisovalerate dehydrogenase E2 component (dihydrolipoyl transacylase): GV829_10880.
Enzyme N6-(dihydrolipoyl)lysine => Enzyme N6-(lipoyl)lysine. Enzyme N6-(dihydrolipoyl)lysine + NAD+ <=> Enzyme N6-(lipoyl)lysine + NADH + H+ (R07618, EC 1.8.1.4). Catalysed by dihydrolipoyl dehydrogenase: lpdA (GV829_12205), lpdA (GV829_01280).
Acetyl-CoA => Malonyl-CoA. ATP + Acetyl-CoA + HCO3- <=> ADP + Orthophosphate + Malonyl-CoA (R00742, EC 6.4.1.2). Catalysed by acetyl-CoA carboxylase, biotin carboxylase subunit: accC (GV829_02030); acetyl-CoA carboxylase carboxyl transferase subunit alpha: GV829_08195; acetyl-CoA carboxylase carboxyl transferase subunit beta: GV829_10640; acetyl-CoA carboxylase biotin carboxyl carrier protein: accB (GV829_02025).
(S)-Methylmalonate semialdehyde => Propanoyl-CoA. (S)-Methylmalonate semialdehyde + CoA + NAD+ <=> Propanoyl-CoA + CO2 + NADH + H+ (R00935, EC 1.2.1.27). Catalysed by malonate-semialdehyde dehydrogenase (acetylating) / methylmalonate-semialdehyde dehydrogenase: GV829_08955.
Succinate <=> Succinyl-CoA. ATP + Succinate + CoA <=> ADP + Orthophosphate + Succinyl-CoA (R00405, EC 6.2.1.5). Catalysed by succinyl-CoA synthetase alpha subunit: sucD (GV829_01295); succinyl-CoA synthetase beta subunit: sucC (GV829_02905).

The pathway described above: Propanoate metabolism - Sphingomonas lacunae
KEGG pathway slan00640
Class: Metabolism > Carbohydrate metabolism

## Modules complete in this genome
Propanoyl-CoA metabolism, propanoyl-CoA => succinyl-CoA (M00741)
